A KEGG organism pathway
Organism: Thermosipho ferrireducens (Prokaryotes > Bacteria > Thermotogota > Thermosipho)
The steps and any description are KEGG's general ones. This genome's genes are matched to them by orthology.

[Reactions]
* Selenate => Adenylyl selenate. ATP + Selenate <=> Diphosphate + Adenylyl selenate (R04929, EC 2.7.7.4). Catalysed by sulfate adenylyltransferase: sat (JYK00_02550).
* Se-Methyl-L-selenocysteine => Methaneselenol. Se-Methyl-L-selenocysteine + H2O <=> Pyruvate + Ammonia + Methaneselenol (R09366, EC 4.4.1.1). Catalysed by cystathionine gamma-lyase: JYK00_08110.
* L-Selenocystathionine => Selenohomocysteine. L-Selenocystathionine + H2O <=> Selenohomocysteine + Ammonia + Pyruvate (R04941, EC 4.4.1.13). Catalysed by cysteine-S-conjugate beta-lyase: JYK00_01565.
* Selenohomocysteine => L-Selenomethionine. Selenohomocysteine + 5-Methyltetrahydropteroyltri-L-glutamate <=> L-Selenomethionine + Tetrahydropteroyltri-L-glutamate (R09365, EC 2.1.1.13). Catalysed by 5-methyltetrahydrofolate--homocysteine methyltransferase: JYK00_07405, JYK00_07775.
* L-Selenomethionine => Methaneselenol. L-Selenomethionine + H2O <=> Methaneselenol + Ammonia + 2-Oxobutanoate (R04770, EC 4.4.1.1). Catalysed by cystathionine gamma-lyase: JYK00_08110.
* L-Selenomethionine => Selenomethionyl-tRNA(Met). ATP + L-Selenomethionine + tRNA(Met) <=> AMP + Diphosphate + Selenomethionyl-tRNA(Met) (R04773, EC 6.1.1.10). Catalysed by methionyl-tRNA synthetase: metG (JYK00_01425).
* Selenite => Hydrogen selenide. Hydrogen selenide + 3 NADP+ + 3 H2O <=> Selenite + 3 NADPH + 5 H+ (R03596, EC 1.8.1.9). Catalysed by thioredoxin reductase (NADPH): trxB (JYK00_04275).
* Methylselenic acid => Methaneselenol. 2 NADPH + 2 H+ + Methylselenic acid <=> 2 NADP+ + 2 H2O + Methaneselenol (R09372, EC 1.8.1.9). Catalysed by thioredoxin reductase (NADPH): trxB.

Name of this pathway: Selenocompound metabolism - Thermosipho ferrireducens
KEGG pathway tfe00450
Class: Metabolism > Metabolism of other amino acids
